MapMan bin: Protein homeostasis > protein quality control > ER Quality Control (ERQC) machinery > calnexin/calreticulin chaperone system > CNX-CRT cycle > lectin chaperone (CNX)
Species: Digitaria exilis
Database: MapMan bin assignment (PLAZA 5.0)
Identifier: 19.1.1.1.1.1
Parent bin: Protein homeostasis > protein quality control > ER Quality Control (ERQC) machinery > calnexin/calreticulin chaperone system > CNX-CRT cycle

Genes assigned to this bin (2):
- Dexi7B01G0006290
- Dexi7A01G0005360
